Aminobenzoate degradation - Azospirillum humicireducens
KEGG pathway ahu00627
Organism: Azospirillum humicireducens (Prokaryotes > Bacteria > Alphaproteobacteria > Azospirillum)
Projected from a reference pathway through KEGG orthologs, so not all of it need apply to this organism.
Class: Metabolism > Xenobiotics biodegradation and metabolism

[Reactions]
Anthranilate => Catechol. Anthranilate + Oxygen + NADH + H+ <=> Catechol + Ammonia + CO2 + NAD+ (R00823, EC 1.14.12.1). Catalysed by anthranilate 1,2-dioxygenase large subunit: A6A40_16160; anthranilate 1,2-dioxygenase small subunit: A6A40_16155; anthranilate 1,2-dioxygenase ferredoxin component: A6A40_16150.
Anthranilate => Catechol. Anthranilate + Oxygen + NADPH + H+ <=> Catechol + Ammonia + CO2 + NADP+ (R00825, EC 1.14.12.1). Catalysed by anthranilate 1,2-dioxygenase large subunit: A6A40_16160; anthranilate 1,2-dioxygenase small subunit: A6A40_16155; anthranilate 1,2-dioxygenase ferredoxin component: A6A40_16150.
Anthranilate => Anthraniloyl-CoA. ATP + Anthranilate + CoA <=> AMP + Diphosphate + Anthraniloyl-CoA (R00982, EC 6.2.1.32). Catalysed by 2-aminobenzoate-CoA ligase: A6A40_21500.
Benzoyl phosphate => Benzoate. Benzoyl phosphate + H2O <=> Benzoate + Orthophosphate (R01421, EC 3.6.1.7). Catalysed by acylphosphatase: A6A40_01215.
Vanillate => 3,4-Dihydroxybenzoate. Vanillate + Oxygen + NADH + H+ <=> 3,4-Dihydroxybenzoate + NAD+ + H2O + Formaldehyde (R05274, EC 1.14.13.82). Catalysed by vanillate monooxygenase: A6A40_22885; vanillate monooxygenase ferredoxin subunit: A6A40_22895.
Links Ferulate and Feruloyl-CoA. Ferulate + CoA + ATP <=> Feruloyl-CoA + Products of ATP breakdown (R05744, EC 6.2.1.34). Catalysed by trans-feruloyl-CoA synthase: A6A40_22870.
Phenol => 4-Hydroxybenzoate. 4-Hydroxybenzoate <=> Phenol + CO2 (R01238, EC 4.1.1.61). Catalysed by flavin prenyltransferase: A6A40_06030.
Nitrobenzene => Catechol. Nitrobenzene + Oxygen + NADH + H+ <=> Catechol + Nitrite + NAD+ (R07706, EC 1.14.12.23). Catalysed by naphthalene 1,2-dioxygenase ferredoxin component: A6A40_17430.
Crotonoyl-CoA => (S)-3-Hydroxybutanoyl-CoA. (S)-3-Hydroxybutanoyl-CoA <=> Crotonoyl-CoA + H2O (R03026, EC 4.2.1.17). Catalysed by enoyl-CoA hydratase: A6A40_14595.
Benzamide => Benzoate. Benzamide + H2O <=> Benzoate + Ammonia (R05590, EC 3.5.1.4). Catalysed by amidase: A6A40_22755, A6A40_29620, A6A40_29800, A6A40_29865.
3-Hydroxy-5-oxohexanoate => 3-Hydroxy-5-oxohexanoyl-CoA. 3-Hydroxy-5-oxohexanoate + Acetyl-CoA <=> 3-Hydroxy-5-oxohexanoyl-CoA + Acetate (R07832, EC 2.8.3.8). Catalysed by acetate CoA/acetoacetate CoA-transferase alpha subunit: A6A40_22155, A6A40_26170; acetate CoA/acetoacetate CoA-transferase beta subunit: A6A40_22150, A6A40_26175.
Links 4-Nitrobenzoate and 4-Hydroxylaminobenzoate. 4-Nitrobenzoate + 2 NADPH + 2 H+ <=> 4-Hydroxylaminobenzoate + 2 NADP+ + H2O (R13557, EC 1.7.1.-). Catalysed by 4-nitrobenzoate reductase: A6A40_28010.

[Other genes on the map]
A6A40_22865: p-hydroxycinnamoyl CoA hydratase/lyase [K18383; EC 4.1.2.61]

[Compounds on the reference map, across all species]
Catechol; Anthranilate; Phenol; 4-Hydroxybenzoate; Benzoate; 2,3-Dihydroxybenzoate; 3,4-Dihydroxybenzoate; Benzaldehyde; Aniline; p-Benzoquinone; Benzoyl-CoA; Hydroquinone; 4-Aminobenzoate; 3-Hydroxyanthranilate; 4-Hydroxybenzaldehyde; 4-Hydroxy-3-methoxy-benzaldehyde; 4-Nitrophenol; Crotonoyl-CoA; 1,2,3-Trihydroxybenzene; (S)-3-Hydroxybutanoyl-CoA; Gallate; o-Methoxyphenol; (R)-Mandelate; (S)-Mandelate; 2-Aminophenol; alpha-Oxo-benzeneacetic acid; Phloroglucinol; 2-Maleylacetate; 4-Nitrocatechol; Anthraniloyl-CoA; 4-Hydroxyaniline; Hydroxylaminobenzene; Phenolic phosphate; Benzene-1,2,4-triol; 4-Hydroxybenzoyl-CoA; (S)-4-Hydroxymandelate; 4-Nitrophenyl phosphate; 4-Hydroxyphenylglyoxylate; 2-Pyrone-4,6-dicarboxylate; 2-Aminomuconate semialdehyde; (1E)-4-Oxobut-1-ene-1,2,4-tricarboxylate; 4-Carboxy-2-hydroxymuconate semialdehyde; 2-Amino-5-oxocyclohex-1-enecarbonyl-CoA; 3-O-Methylgallate; Benzoyl phosphate; Vanillyl alcohol; 4-Aminobenzenesulfonate; Terephthalate; Parathion; Aminoparathion; Paraoxon; Diethylthiophosphoric acid; Diethylphosphoric acid; Vanillate; 4-Carboxy-4'-sulfoazobenzene; 4-Sulfocatechol; 3-Sulfomuconate; 4-Sulfolactone; Dihydrophloroglucinol; Nitrobenzene; Nitrosobenzene; 2-Hydroxy-1,4-benzoquinone; (R)-Mandelamide; 1,4-Cyclohexanedione; Benzonitrile; Benzamide; Syringic acid; 3-Nitrophenol; 3-Hydroxyaminophenol; Aminohydroquinone; Phenylboronic acid; o-Nitrobenzoate; o-Hydroxylaminobenzoate; Cyclopropanecarboxylate; Cyclopropanecarboxyl-CoA; 3-Hydroxy-5-oxohexanoate; 3-Hydroxy-5-oxohexanoyl-CoA; Thiobenzamide; Thiobenzamide S-oxide; Thiobenzamide S,S-dioxide; 5-Carboxyvanillic acid; 4-Carboxy-2-hydroxy-6-methoxy-6-oxohexa-2,4-dienoate; 5,5'-Dehydrodivanillate; 2,2',3-Trihydroxy-3'-methoxy-5,5'-dicarboxybiphenyl; 4-[2-(5-Carboxy-2-hydroxy-3-methoxyphenyl)-2-oxoethylidene]-2-hydroxy-2-pentenedioate; 4-Aminocatechol

[Related pathways]
Benzoate degradation; Tryptophan metabolism
